# Photosynthesis > photophosphorylation > cyclic electron flow > PGR5-PGRL1 complex

Organism: Solanum tuberosum
Source: MapMan bin assignment (PLAZA 5.0)

Photosynthesis > photophosphorylation > cyclic electron flow > PGR5-PGRL1 complex > component PGR5 (1):
LOC102602963

Photosynthesis > photophosphorylation > cyclic electron flow > PGR5-PGRL1 complex > component PGRL1 (2):
- LOC102584115 (PGR5-like protein 1B, chloroplastic)
- LOC102598666 (PGR5-like protein 1B, chloroplastic)

Identifier: 1.1.6.1
Parent bin: Photosynthesis > photophosphorylation > cyclic electron flow
Child terms with annotated genes: Photosynthesis > photophosphorylation > cyclic electron flow > PGR5-PGRL1 complex > component PGR5 (1); Photosynthesis > photophosphorylation > cyclic electron flow > PGR5-PGRL1 complex > component PGRL1 (2)
